# Protein homeostasis > autophagy > phagophore expansion > membrane shuttling > ATG9-2-18 membrane-recruiting complex

Organism: Solanum lycopersicum
Source: MapMan bin assignment (MapMan store resource 539)

Protein homeostasis > autophagy > phagophore expansion > membrane shuttling > ATG9-2-18 membrane-recruiting complex > component ATG9 (1):
- LOC101254295 (autophagy-related protein 9)

Protein homeostasis > autophagy > phagophore expansion > membrane shuttling > ATG9-2-18 membrane-recruiting complex > component ATG2 (1):
- LOC101260283 (autophagy-related protein 2)

Protein homeostasis > autophagy > phagophore expansion > membrane shuttling > ATG9-2-18 membrane-recruiting complex > component ATG18 (9):
- LOC101254240 (autophagy-related protein 18h-like)
- LOC101255009 (autophagy-related protein 18b)
- LOC101256401 (autophagy-related protein 18a)
- Solyc01g099400
- Solyc04g076720
- Solyc06g048510
- Solyc07g064060
- Solyc08g074340
- Solyc12g005230

Identifier: 19.3.3.5.1
Parent bin: Protein homeostasis > autophagy > phagophore expansion > membrane shuttling
Child terms with annotated genes: Protein homeostasis > autophagy > phagophore expansion > membrane shuttling > ATG9-2-18 membrane-recruiting complex > component ATG9 (1); Protein homeostasis > autophagy > phagophore expansion > membrane shuttling > ATG9-2-18 membrane-recruiting complex > component ATG2 (1); Protein homeostasis > autophagy > phagophore expansion > membrane shuttling > ATG9-2-18 membrane-recruiting complex > component ATG18 (9)
